# Pentose phosphate pathway - Thermobifida halotolerans
KEGG pathway thao00030
Organism: Thermobifida halotolerans (Prokaryotes > Bacteria > Actinomycetota > Thermobifida)
Projected from a reference pathway through KEGG orthologs, so not all of it need apply to this organism.
Class: Metabolism > Carbohydrate metabolism

[Pentose phosphate pathway (Pentose phosphate cycle) (module M00004, complete in this genome)]
1. beta-D-Glucose 6-phosphate => D-Glucono-1,5-lactone 6-phosphate. beta-D-Glucose 6-phosphate + NADP+ <=> D-Glucono-1,5-lactone 6-phosphate + NADPH + H+ (R02736, EC 1.1.1.363, 1.1.1.49). Catalysed by glucose-6-phosphate 1-dehydrogenase: NI17_012315. Alternatively: beta-D-Glucose 6-phosphate + NAD+ <=> D-Glucono-1,5-lactone 6-phosphate + NADH + H+ (R10907, EC 1.1.1.363). Catalysed by glucose-6-phosphate 1-dehydrogenase: NI17_012315.
2. D-Glucono-1,5-lactone 6-phosphate => 6-Phospho-D-gluconate. D-Glucono-1,5-lactone 6-phosphate + H2O <=> 6-Phospho-D-gluconate (R02035, EC 3.1.1.31). Catalysed by 6-phosphogluconolactonase: pgl (NI17_012325); 6-phosphogluconolactonase: NI17_014345.
3. 6-Phospho-D-gluconate => D-Ribulose 5-phosphate. 6-Phospho-D-gluconate + NADP+ <=> D-Ribulose 5-phosphate + CO2 + NADPH + H+ (R01528, EC 1.1.1.44). Catalysed by 6-phosphogluconate dehydrogenase: gnd (NI17_019880). Alternatively: 6-Phospho-D-gluconate + NAD+ <=> D-Ribulose 5-phosphate + CO2 + NADH + H+ (R10221, EC 1.1.1.343). Catalysed by 6-phosphogluconate dehydrogenase: gnd.
4. D-Ribulose 5-phosphate <=> D-Xylulose 5-phosphate (R01529, EC 5.1.3.1). Catalysed by ribulose-phosphate 3-epimerase: rpe (NI17_002790).
5. From the product of step 3: D-Ribulose 5-phosphate <=> D-Ribose 5-phosphate. D-Ribose 5-phosphate <=> D-Ribulose 5-phosphate (R01056, EC 5.3.1.6). Catalysed by ribose 5-phosphate isomerase B: NI17_013675.
6. D-Ribose 5-phosphate + D-Xylulose 5-phosphate <=> Sedoheptulose 7-phosphate + D-Glyceraldehyde 3-phosphate. Sedoheptulose 7-phosphate + D-Glyceraldehyde 3-phosphate <=> D-Ribose 5-phosphate + D-Xylulose 5-phosphate (R01641, EC 2.2.1.1). Catalysed by transketolase: NI17_012300.
7. Sedoheptulose 7-phosphate + D-Glyceraldehyde 3-phosphate <=> D-Erythrose 4-phosphate + D-Fructose 6-phosphate (R08575, EC 2.2.1.2). Catalysed by transaldolase: tal (NI17_012305).
8. D-Erythrose 4-phosphate + D-Xylulose 5-phosphate <=> D-Fructose 6-phosphate + D-Glyceraldehyde 3-phosphate. D-Fructose 6-phosphate + D-Glyceraldehyde 3-phosphate <=> D-Erythrose 4-phosphate + D-Xylulose 5-phosphate (R01067, EC 2.2.1.1). Catalysed by transketolase: NI17_012300.
9. D-Fructose 6-phosphate <=> alpha-D-Glucose 6-phosphate. alpha-D-Glucose 6-phosphate <=> D-Fructose 6-phosphate (R13199, EC 5.3.1.9). Catalysed by glucose-6-phosphate isomerase: NI17_012310.
10. alpha-D-Glucose 6-phosphate <=> beta-D-Glucose 6-phosphate (R02739, EC 5.3.1.9). Catalysed by glucose-6-phosphate isomerase: NI17_012310.

[Formaldehyde assimilation, ribulose monophosphate pathway (module M00345, partly present)]
1. D-Ribulose 5-phosphate + Formaldehyde <=> D-arabino-Hex-3-ulose 6-phosphate. Reaction R05338. No gene is listed for this step.
2. D-arabino-Hex-3-ulose 6-phosphate <=> D-Fructose 6-phosphate. Reaction R05339. No gene is listed for this step.
3. D-Fructose 6-phosphate => D-Fructose 1,6-bisphosphate. ATP + D-Fructose 6-phosphate <=> ADP + D-Fructose 1,6-bisphosphate (R00756, EC 2.7.1.11). Catalysed by ATP-dependent phosphofructokinase / diphosphate-dependent phosphofructokinase: NI17_022920, NI17_002570.
4. D-Fructose 1,6-bisphosphate <=> D-Glyceraldehyde 3-phosphate. D-Fructose 1,6-bisphosphate <=> Glycerone phosphate + D-Glyceraldehyde 3-phosphate (R01068, EC 4.1.2.13). Catalysed by fructose-bisphosphate aldolase, class II: fbaA (NI17_018735).

[Further reactions]
- 2-Dehydro-3-deoxy-6-phospho-D-gluconate <=> D-Glyceraldehyde 3-phosphate + Pyruvate (R05605, EC 4.1.2.14). Catalysed by 2-dehydro-3-deoxyphosphogluconate aldolase / (4S)-4-hydroxy-2-oxoglutarate aldolase: NI17_021335.
- D-Ribose 5-phosphate <=> 5-Phospho-alpha-D-ribose 1-diphosphate. ATP + D-Ribose 5-phosphate <=> AMP + 5-Phospho-alpha-D-ribose 1-diphosphate (R01049, EC 2.7.6.1). Catalysed by ribose-phosphate pyrophosphokinase: NI17_022765.
- 2-Dehydro-3-deoxy-D-gluconate => 2-Dehydro-3-deoxy-6-phospho-D-gluconate. ATP + 2-Dehydro-3-deoxy-D-gluconate <=> ADP + 2-Dehydro-3-deoxy-6-phospho-D-gluconate (R01541, EC 2.7.1.45). Catalysed by 2-dehydro-3-deoxygluconokinase: NI17_021340.
- D-Xylulose 5-phosphate => D-Glyceraldehyde 3-phosphate. D-Xylulose 5-phosphate + Orthophosphate <=> Acetyl phosphate + D-Glyceraldehyde 3-phosphate + H2O (R01621, EC 4.1.2.9). Catalysed by xylulose-5-phosphate/fructose-6-phosphate phosphoketolase: NI17_018925.
- D-Glyceraldehyde 3-phosphate => 3-Phospho-D-glycerate. D-Glyceraldehyde 3-phosphate + NADP+ + H2O <=> 3-Phospho-D-glycerate + NADPH + H+ (R01058, EC 1.2.1.9). Catalysed by glyceraldehyde-3-phosphate dehydrogenase (NADP+): NI17_008965.
- D-Fructose 6-phosphate <=> D-Fructose 1,6-bisphosphate. Diphosphate + D-Fructose 6-phosphate <=> Orthophosphate + D-Fructose 1,6-bisphosphate (R00764, EC 2.7.1.90). Catalysed by ATP-dependent phosphofructokinase / diphosphate-dependent phosphofructokinase: NI17_022920, NI17_002570.
- D-Fructose 1,6-bisphosphate => D-Fructose 6-phosphate. D-Fructose 1,6-bisphosphate + H2O <=> D-Fructose 6-phosphate + Orthophosphate (R00762, EC 3.1.3.11). Catalysed by fructose-1,6-bisphosphatase II: glpX (NI17_023030).
- alpha-D-Glucose 6-phosphate <=> beta-D-Fructose 6-phosphate (R02740, EC 5.3.1.9). Catalysed by glucose-6-phosphate isomerase: NI17_012310.
- D-Gluconic acid => 6-Phospho-D-gluconate. ATP + D-Gluconic acid <=> ADP + 6-Phospho-D-gluconate (R01737, EC 2.7.1.12). Catalysed by gluconokinase: NI17_013005.
- D-Ribose <=> D-Ribose 5-phosphate. ATP + D-Ribose <=> ADP + D-Ribose 5-phosphate (R01051, EC 2.7.1.15). Catalysed by ribokinase: rbsK (NI17_021700).
- Deoxyribose <=> 2-Deoxy-D-ribose 5-phosphate. 2-Deoxy-D-ribose 5-phosphate + ADP <=> Deoxyribose + ATP (R02750, EC 2.7.1.15). Catalysed by ribokinase: rbsK.

[Other genes on the map]
- NI17_017605: glucose 1-dehydrogenase [K22969; EC 1.1.1.47]

[Modules complete in this genome]
- Pentose phosphate pathway (Pentose phosphate cycle) (M00004)
- PRPP biosynthesis, ribose-5P => PRPP (M00005)
- Pentose phosphate pathway, oxidative phase, glucose-6P => ribulose-5P (M00006)
- Pentose phosphate pathway, non-oxidative phase, fructose-6P => ribose-5P (M00007)
